Glycerophospholipid metabolism in Mesobacillus boroniphilus JCM 21738

Class: Membrane lipid metabolism. Proteins placed by automatic annotation (unreviewed entries).

Member: glycerol-3-phosphate dehydrogenase [NAD(P)(+)] (EC 1.1.1.94); glycerol-3-phosphate dehydrogenase (NAD(+)) (EC 1.1.1.8). Genes: gpsA (JCM21738_104, W4RH57)
  sn-glycerol 3-phosphate + NAD(+) = dihydroxyacetone phosphate + NADH + H(+) [RHEA:11092]
  sn-glycerol 3-phosphate + NADP(+) = dihydroxyacetone phosphate + NADPH + H(+) [RHEA:11096]
Member: heptaprenylglyceryl phosphate synthase (EC 2.5.1.n9). Genes: pcrB (JCM21738_3520, W4RQ91)
  sn-glycerol 1-phosphate + all-trans-heptaprenyl diphosphate = 3-heptaprenyl-sn-glycero-1-phosphate + diphosphate [RHEA:33495]
